Membrane Lipid Metabolism in Legionella londiniensis ATCC 49505
Subsystem of EMBL GEMs Legionella londiniensis ATCC 49505, a genome-scale metabolic model of Legionella londiniensis ATCC 49505. It holds 54 reactions and 22 genes.
The model file names no subsystems; reactions are grouped by the subsystem or pathway that their identifiers have in BiGG, VMH, KEGG or MetaCyc, so a group may be only a fragment of its pathway.

1. Acyl-CoA dehydrogenase (butanoyl-CoA), EC 1.3.99.3
   Butanoyl-CoA + FAD ⇌ Crotonoyl-CoA + FADH2  (cytosol)
   Genes: WP_058529299.1 or WP_065238275.1

2. 3-hydroxyacyl-CoA dehydratase (3-hydroxybutanoyl-CoA), EC 4.2.1.55
   (S)-3-Hydroxybutanoyl-CoA ⇌ Crotonoyl-CoA + H2O  (cytosol)
   Genes: WP_058529235.1 or WP_058529300.1

3. Acyl-CoA dehydrogenase (hexanoyl-CoA), EC 1.3.99.3
   FAD + Hexanoyl-CoA (n-C6:0CoA) ⇌ FADH2 + Trans-Hex-2-enoyl-CoA  (cytosol)
   Genes: WP_058529299.1 or WP_065238275.1

4. 3-hydroxyacyl-CoA dehydratase (3-hydroxyhexanoyl-CoA), EC 4.2.1.74
   (S)-3-Hydroxyhexanoyl-CoA ⇌ H2O + Trans-Hex-2-enoyl-CoA  (cytosol)
   Genes: WP_058529235.1 or WP_058529300.1

5. Acyl-CoA dehydrogenase (octanoyl-CoA), EC 1.3.99.3
   FAD + Octanoyl-CoA (n-C8:0CoA) ⇌ FADH2 + Trans-Oct-2-enoyl-CoA  (cytosol)
   Genes: WP_058529299.1 or WP_065238275.1

6. 3-hydroxyacyl-CoA dehydratase (3-hydroxyoctanoyl-CoA), EC 4.2.1.74
   (S)-3-Hydroxyoctanoyl-CoA ⇌ H2O + Trans-Oct-2-enoyl-CoA  (cytosol)
   Genes: WP_058529235.1 or WP_058529300.1

7. Acyl-CoA dehydrogenase (dodecanoyl-CoA), EC 1.3.99.3
   Dodecanoyl-CoA (n-C12:0CoA) + FAD → Trans-Dodec-2-enoyl-CoA + FADH2  (cytosol)
   Genes: WP_058529299.1 or WP_065238275.1

8. 3-hydroxyacyl-CoA dehydratase (3-hydroxydodecanoyl-CoA), EC 4.2.1.74
   (S)-3-Hydroxydodecanoyl-CoA ⇌ Trans-Dodec-2-enoyl-CoA + H2O  (cytosol)
   Genes: WP_058529235.1 or WP_058529300.1

9. Acyl-CoA dehydrogenase (tetradecanoyl-CoA), EC 1.3.99.3
   FAD + Tetradecanoyl-CoA (n-C14:0CoA) ⇌ FADH2 + Trans-Tetradec-2-enoyl-CoA  (cytosol)
   Genes: WP_058529299.1 or WP_065238275.1

10. 3-cis-2-trans-enoyl-CoA isomerase, EC 5.3.3.8
   Tetradecenoyl-CoA (n-C14:1CoA) ⇌ Trans-Tetradec-2-enoyl-CoA  (cytosol)
   Genes: WP_058529235.1 or WP_058529300.1

11. 3-hydroxyacyl-CoA dehydratase (3-hydroxytetradecanoyl-CoA), EC 4.2.1.74
   (S)-3-Hydroxytetradecanoyl-CoA ⇌ H2O + Trans-Tetradec-2-enoyl-CoA  (cytosol)
   Genes: WP_058529235.1 or WP_058529300.1

12. Acyl-CoA dehydrogenase (octadecanoyl-CoA)
   FAD + Stearoyl-CoA (n-C18:0CoA) ⇌ FADH2 + Trans-Octadec-2-enoyl-CoA  (cytosol)
   Genes: WP_058529299.1 or WP_065238275.1

13. 3-cis-2-trans-enoyl-CoA isomerase, EC 5.3.3.8
   Octadecenoyl-CoA (n-C18:1CoA) ⇌ Trans-Octadec-2-enoyl-CoA  (cytosol)
   Genes: WP_058529235.1 or WP_058529300.1

14. 3-hydroxyacyl-CoA dehydratase (3-hydroxyoctadecanoyl-CoA), EC 4.2.1.134
   (S)-3-Hydroxyoctadecanoyl-CoA ⇌ H2O + Trans-Octadec-2-enoyl-CoA  (cytosol)
   Genes: WP_058529235.1 or WP_058529300.1

15. 3-cis-2-trans-enoyl-CoA isomerase, EC 5.3.3.8
   Hexadecenoyl-CoA (n-C16:1CoA) ⇌ Trans-Hexadec-2-enoyl-CoA  (cytosol)
   Genes: WP_058529235.1 or WP_058529300.1

16. Acyl-CoA dehydrogenase (hexadecanoyl-CoA), EC 1.3.99.3
   FAD + Palmitoyl-CoA (n-C16:0CoA) ⇌ FADH2 + Trans-Hexadec-2-enoyl-CoA  (cytosol)
   Genes: WP_058529299.1 or WP_065238275.1

17. 3-hydroxyacyl-CoA dehydratase (3-hydroxyhexadecanoyl-CoA), EC 4.2.1.74
   (S)-3-Hydroxyhexadecanoyl-CoA ⇌ H2O + Trans-Hexadec-2-enoyl-CoA  (cytosol)
   Genes: WP_058529235.1 or WP_058529300.1

18. Acetyl-CoA C-acetyltransferase, EC 2.3.1.9
   2 Acetyl-CoA ⇌ Acetoacetyl-CoA + CoA  (cytosol)
   Genes: WP_058529234.1 or WP_058529344.1

19. 3-hydroxyacyl-CoA dehydrogenase (acetoacetyl-CoA), EC 1.1.1.35
   Acetoacetyl-CoA + H+ + NADH ⇌ (S)-3-Hydroxybutanoyl-CoA + NAD+  (cytosol)
   Genes: WP_058529235.1

20. 3-hydroxyacyl-CoA dehydrogenase (acetoacetyl-CoA), EC 1.1.1.35
   (S)-3-Hydroxybutanoyl-CoA + NAD+ → Acetoacetyl-CoA + H+ + NADH  (cytosol)
   Genes: WP_058528787.1 or WP_058529235.1

21. 3-ketoacyl-CoA thiolase, EC 2.3.1.9
   Acetoacetyl-CoA + CoA → 2 Acetyl-CoA  (cytosol)
   Genes: WP_058529234.1 or WP_058529328.1

22. Acetyl-CoA C-acyltransferase (butanoyl-CoA) (r), EC 2.3.1.9
   Acetyl-CoA + Butanoyl-CoA ⇌ 3-Oxohexanoyl-CoA + CoA  (cytosol)
   Genes: WP_058529234.1 or WP_058529344.1

23. 3-hydroxyacyl-CoA dehydrogenase (3-oxohexanoyl-CoA), EC 1.1.1.35
   3-Oxohexanoyl-CoA + H+ + NADH ⇌ (S)-3-Hydroxyhexanoyl-CoA + NAD+  (cytosol)
   Genes: WP_058529235.1 or WP_058529343.1

24. 3-hydroxyacyl-CoA dehydrogenase (3-oxohexanoyl-CoA), EC 1.1.1.35
   (S)-3-Hydroxyhexanoyl-CoA + NAD+ → 3-Oxohexanoyl-CoA + H+ + NADH  (cytosol)
   Genes: WP_058528787.1 or WP_058529235.1

25. Acetyl-CoA C-acyltransferase (hexanoyl-CoA) (r), EC 2.3.1.9
   Acetyl-CoA + Hexanoyl-CoA (n-C6:0CoA) ⇌ 3-Oxooctanoyl-CoA + CoA  (cytosol)
   Genes: WP_058529234.1 or WP_058529344.1

26. 3-hydroxyacyl-CoA dehydrogenase (3-oxooctanoyl-CoA), EC 1.1.1.35
   3-Oxooctanoyl-CoA + H+ + NADH ⇌ (S)-3-Hydroxyoctanoyl-CoA + NAD+  (cytosol)
   Genes: WP_058529235.1 or WP_058529343.1

27. 3-hydroxyacyl-CoA dehydrogenase (3-oxooctanoyl-CoA), EC 1.1.1.35
   (S)-3-Hydroxyoctanoyl-CoA + NAD+ → 3-Oxooctanoyl-CoA + H+ + NADH  (cytosol)
   Genes: WP_058528787.1 or WP_058529235.1

28. Acetyl-CoA C-acyltransferase (octanoyl-CoA) (r), EC 2.3.1.9
   Acetyl-CoA + Octanoyl-CoA (n-C8:0CoA) ⇌ 3-Oxodecanoyl-CoA + CoA  (cytosol)
   Genes: WP_058529234.1 or WP_058529344.1

29. 3-hydroxyacyl-CoA dehydrogenase (3-oxodecanoyl-CoA), EC 1.1.1.35
   3-Oxodecanoyl-CoA + H+ + NADH ⇌ (S)-3-Hydroxydecanoyl-CoA + NAD+  (cytosol)
   Genes: WP_058529235.1 or WP_058529343.1

30. 3-hydroxyacyl-CoA dehydratase (3-hydroxydecanoyl-CoA), EC 4.2.1.74
   (S)-3-Hydroxydecanoyl-CoA ⇌ Trans-Dec-2-enoyl-CoA + H2O  (cytosol)
   Genes: WP_058529235.1 or WP_058529300.1

31. Acyl-CoA dehydrogenase (decanoyl-CoA), EC 1.3.99.3
   Decanoyl-CoA (n-C10:0CoA) + FAD ⇌ Trans-Dec-2-enoyl-CoA + FADH2  (cytosol)
   Genes: WP_058529299.1 or WP_065238275.1

32. 3-hydroxyacyl-CoA dehydrogenase (3-oxodecanoyl-CoA), EC 1.1.1.35
   (S)-3-Hydroxydecanoyl-CoA + NAD+ → 3-Oxodecanoyl-CoA + H+ + NADH  (cytosol)
   Genes: WP_058528787.1 or WP_058529235.1

33. Acetyl-CoA C-acyltransferase (dodecanoyl-CoA) (r), EC 2.3.1.9
   Acetyl-CoA + Dodecanoyl-CoA (n-C12:0CoA) ⇌ 3-Oxotetradecanoyl-CoA + CoA  (cytosol)
   Genes: WP_058529234.1 or WP_058529344.1

34. 3-hydroxyacyl-CoA dehydrogenase (3-oxotetradecanoyl-CoA), EC 1.1.1.35
   3-Oxotetradecanoyl-CoA + H+ + NADH ⇌ (S)-3-Hydroxytetradecanoyl-CoA + NAD+  (cytosol)
   Genes: WP_058529235.1 or WP_058529343.1

35. 3-hydroxyacyl-CoA dehydrogenase (3-oxotetradecanoyl-CoA), EC 1.1.1.35
   (S)-3-Hydroxytetradecanoyl-CoA + NAD+ → 3-Oxotetradecanoyl-CoA + H+ + NADH  (cytosol)
   Genes: WP_058528787.1 or WP_058529235.1

36. Acetyl-CoA C-acyltransferase (tetradecanoyl-CoA) (r), EC 2.3.1.9
   Acetyl-CoA + Tetradecanoyl-CoA (n-C14:0CoA) ⇌ 3-Oxohexadecanoyl-CoA + CoA  (cytosol)
   Genes: WP_058529234.1 or WP_058529344.1

37. 3-hydroxyacyl-CoA dehydrogenase (3-oxohexadecanoyl-CoA), EC 1.1.1.35
   3-Oxohexadecanoyl-CoA + H+ + NADH ⇌ (S)-3-Hydroxyhexadecanoyl-CoA + NAD+  (cytosol)
   Genes: WP_058529235.1 or WP_058529343.1

38. 3-hydroxyacyl-CoA dehydrogenase (3-oxohexadecanoyl-CoA), EC 1.1.1.35
   (S)-3-Hydroxyhexadecanoyl-CoA + NAD+ → 3-Oxohexadecanoyl-CoA + H+ + NADH  (cytosol)
   Genes: WP_058528787.1 or WP_058529235.1

39. Acetyl-CoA acyltransferase (hexadecanoyl-CoA), (r)
   3-Oxooctadecanoyl-CoA + CoA ⇌ Acetyl-CoA + Palmitoyl-CoA (n-C16:0CoA)  (cytosol)
   Genes: WP_058529234.1

40. Acetyl-CoA carboxylase, EC 6.4.1.2
   Acetyl-CoA + ATP + Bicarbonate → ADP + H+ + Malonyl-CoA + Phosphate  (cytosol)
   Genes: WP_058528071.1 and WP_058528072.1 and WP_058529226.1 and WP_058529540.1

41. Malonyl-CoA-ACP transacylase, EC 2.3.1.86
   Acyl carrier protein + Malonyl-CoA ⇌ CoA + Malonyl-[acyl-carrier protein]  (cytosol)
   Genes: WP_058529523.1 or (WP_058502356.1 and WP_058529523.1)

42. Fatty acid biosynthesis (n-C12:0)
   Acetoacetyl-ACP + 14 H+ + 4 Malonyl-[acyl-carrier protein] + 10 NADPH → 4 Acyl carrier protein + 4 CO2 + Dodecanoyl-ACP (n-C12:0ACP) + 5 H2O + 10 NADP+  (cytosol)
   Genes: WP_058528509.1 and WP_058529406.1 and WP_058529521.1 and WP_058529522.1

43. Acetyl-CoA ACP transacylase, EC 2.3.1.86
   Acyl carrier protein + Acetyl-CoA ⇌ Acetyl-ACP + CoA  (cytosol)
   Genes: WP_058528203.1 or WP_058529524.1 or (WP_058502356.1 and WP_058529524.1)

44. Beta-ketoacyl-ACP synthase, EC 2.3.1.86
   Acetyl-ACP + H+ + Malonyl-[acyl-carrier protein] → Acyl carrier protein + Acetoacetyl-ACP + CO2  (cytosol)
   Genes: WP_058528203.1 or WP_058529521.1 or WP_058529786.1

45. Fatty acid biosynthesis (n-C14:0)
   Acetoacetyl-ACP + 17 H+ + 5 Malonyl-[acyl-carrier protein] + 12 NADPH → 5 Acyl carrier protein + 5 CO2 + 6 H2O + Myristoyl-ACP (n-C14:0ACP) + 12 NADP+  (cytosol)
   Genes: WP_058528509.1 and WP_058529406.1 and WP_058529521.1 and WP_058529522.1

46. Fatty acid biosynthesis (n-C16:0)
   Acetoacetyl-ACP + 20 H+ + 6 Malonyl-[acyl-carrier protein] + 14 NADPH → 6 Acyl carrier protein + 6 CO2 + 7 H2O + 14 NADP+ + Palmitoyl-ACP (n-C16:0ACP)  (cytosol)
   Genes: WP_058528509.1 and WP_058529406.1 and WP_058529521.1 and WP_058529522.1

47. 3-hydroxy-myristoyl-ACP synthesis
   Dodecanoyl-ACP (n-C12:0ACP) + 2 H+ + Malonyl-[acyl-carrier protein] + NADPH → (R)-3-Hydroxytetradecanoyl-[acyl-carrier protein] + Acyl carrier protein + CO2 + NADP+  (cytosol)
   Genes: WP_058529521.1 and WP_058529522.1

48. Beta-ketoacyl-ACP synthase (2), EC 2.3.1.180
   Acetyl-CoA + H+ + Malonyl-[acyl-carrier protein] → Acetoacetyl-ACP + CO2 + CoA  (cytosol)
   Genes: WP_058528203.1 or WP_058529524.1

49. Malonyl-ACP decarboxylase, EC 4.1.1.87
   H+ + Malonyl-[acyl-carrier protein] → Acetyl-ACP + CO2  (cytosol)
   Genes: WP_058528203.1

50. Acetyl-CoA C-acyltransferase (decanoyl-CoA) (r), EC 2.3.1.9
   3-Oxododecanoyl-CoA + CoA → Acetyl-CoA + Decanoyl-CoA (n-C10:0CoA)  (cytosol)
   Genes: WP_058529234.1 or WP_058529344.1

51. 3-hydroxyacyl-CoA dehydrogenase (3-oxododecanoyl-CoA), EC 1.1.1.35
   3-Oxododecanoyl-CoA + H+ + NADH ⇌ (S)-3-Hydroxydodecanoyl-CoA + NAD+  (cytosol)
   Genes: WP_058529235.1 or WP_058529343.1

52. 3-hydroxyacyl-CoA dehydrogenase (3-oxododecanoyl-CoA), EC 1.1.1.35
   (S)-3-Hydroxydodecanoyl-CoA + NAD+ → 3-Oxododecanoyl-CoA + H+ + NADH  (cytosol)
   Genes: WP_058528787.1 or WP_058529235.1

53. 3-hydroxyacyl-CoA dehydrogenase (3-oxooctadecanoyl-CoA), peroxisomal, EC 1.1.1.35
   3-Oxooctadecanoyl-CoA + H+ + NADH ⇌ (S)-3-Hydroxyoctadecanoyl-CoA + NAD+  (cytosol)
   Genes: WP_058529235.1

54. 3-hydroxyacyl-CoA dehydrogenase (3-oxooctadecanoyl-CoA), EC 1.1.1.35
   (S)-3-Hydroxyoctadecanoyl-CoA + NAD+ → 3-Oxooctadecanoyl-CoA + H+ + NADH  (cytosol)
   Genes: WP_058529235.1